MapMan bin: Redox homeostasis > controlled reactive oxygen generation > xanthine dehydrogenase
Species: Oryza sativa ssp. indica
Database: MapMan bin assignment (PLAZA 5.0)
Identifier: 10.1.2
Parent bin: Redox homeostasis > controlled reactive oxygen generation

Genes assigned to this bin (1):
- OsR498G0306255700.01
